Kaladp0031s0129 targets
Kalanchoe laxiflora, PlantRegMap

Method: promoter scan with the factor's binding motif, no further support

Genes with the motif in their promoter (239):
Kaladp0080s0095, Kaladp0053s0388, Kaladp0048s0164, Kaladp0053s0261, Kaladp0024s0187, Kaladp0024s0819, Kaladp0045s0245, Kaladp0048s0037, Kaladp0100s0011, Kaladp0024s0391, Kaladp0003s0073, Kaladp0008s0663, Kaladp0008s0019, Kaladp0053s0669, Kaladp0042s0300, Kaladp0102s0031, Kaladp0011s1102, Kaladp0011s1355, Kaladp0016s0338, Kaladp0040s0381, Kaladp0050s0230, Kaladp0006s0029, Kaladp0083s0032, Kaladp0095s0660, Kaladp0023s0022,
Kaladp0015s0038, Kaladp0674s0157, Kaladp0069s0075, Kaladp0095s0790, Kaladp0042s0007, Kaladp0058s0271, Kaladp0045s0500, Kaladp0039s0365, Kaladp0008s0478, Kaladp0033s0063, Kaladp0058s0568, Kaladp0055s0114, Kaladp0068s0200, Kaladp0042s0044, Kaladp0095s0795, Kaladp0101s0230, Kaladp0039s0187, Kaladp0103s0008, Kaladp0060s0468, Kaladp0081s0284, Kaladp0011s1017, Kaladp0068s0065, Kaladp0015s0111, Kaladp0018s0144, Kaladp0008s0738,
Kaladp0019s0148, Kaladp0036s0140, Kaladp0844s0014, Kaladp0040s0559, Kaladp0080s0023, Kaladp0515s0228, Kaladp0076s0366, Kaladp1310s0013, Kaladp0055s0446, Kaladp0053s0694, Kaladp0868s0006, Kaladp0024s0938, Kaladp0095s0437, Kaladp0016s0169, Kaladp0093s0157, Kaladp0030s0079, Kaladp0809s0063, Kaladp0081s0383, Kaladp0674s0156, Kaladp0926s0004, Kaladp0064s0030, Kaladp0065s0018, Kaladp0964s0012, Kaladp0076s0105, Kaladp0442s0016,
Kaladp0964s0006, Kaladp0063s0015, Kaladp0095s0722, Kaladp0008s0871, Kaladp0095s0574, Kaladp0043s0068, Kaladp0071s0222, Kaladp0026s0091, Kaladp0630s0075, Kaladp0040s0746, Kaladp0008s0700, Kaladp0011s0032, Kaladp0091s0114, Kaladp0081s0329, Kaladp0550s0051, Kaladp0042s0332, Kaladp0442s0042, Kaladp0018s0146, Kaladp0081s0199, Kaladp0024s0027, Kaladp0033s0092, Kaladp0093s0178, Kaladp0024s0530, Kaladp1078s0003, Kaladp0872s0011,
Kaladp0068s0118, Kaladp1246s0003, Kaladp0011s1248, Kaladp0093s0023, Kaladp0056s0005, Kaladp0058s0053, Kaladp0050s0013, Kaladp0026s0145, Kaladp0045s0469, Kaladp0068s0117, Kaladp1245s0001, Kaladp0044s0029, Kaladp0012s0026, Kaladp0065s0021, Kaladp0042s0268, Kaladp0037s0259, Kaladp0067s0299, Kaladp1304s0004, Kaladp0055s0235, Kaladp0008s0178, Kaladp0011s1275, Kaladp0031s0166, Kaladp0972s0012, Kaladp0008s0171, Kaladp0051s0041,
Kaladp0080s0030, Kaladp0824s0035, Kaladp0024s0464, Kaladp0062s0040, Kaladp0024s0860, Kaladp0081s0304, Kaladp0015s0037, Kaladp0023s0008, Kaladp0616s0002, Kaladp0008s0887, Kaladp0048s0821, Kaladp0072s0031, Kaladp0093s0022, Kaladp0865s0006, Kaladp0053s0392, Kaladp0020s0092, Kaladp0052s0029, Kaladp0047s0181, Kaladp0032s0123, Kaladp0091s0074, Kaladp0872s0008, Kaladp1221s0022, Kaladp0046s0259, Kaladp0069s0057, Kaladp0103s0007,
Kaladp0045s0225, Kaladp0041s0056, Kaladp0045s0348, Kaladp0020s0055, Kaladp0746s0003, Kaladp0043s0273, Kaladp0006s0004, Kaladp0040s0475, Kaladp0011s0640, Kaladp0158s0001, Kaladp0015s0213, Kaladp0099s0030, Kaladp0095s0787, Kaladp0045s0360, Kaladp0003s0163, Kaladp0604s0001, Kaladp0018s0248, Kaladp0001s0122, Kaladp0047s0096, Kaladp0019s0090, Kaladp0011s1250, Kaladp0016s0264, Kaladp0045s0252, Kaladp0442s0017, Kaladp0034s0029,
Kaladp0630s0048, Kaladp0047s0252, Kaladp0056s0059, Kaladp0048s0744, Kaladp0096s0007, Kaladp0030s0159, Kaladp0250s0003, Kaladp0061s0101, Kaladp0036s0260, Kaladp0070s0147, Kaladp0048s0578, Kaladp0033s0328, Kaladp0092s0184, Kaladp0103s0028, Kaladp0091s0142, Kaladp0048s0062, Kaladp0085s0114, Kaladp0098s0050, Kaladp0029s0134, Kaladp0059s0255, Kaladp0008s0657, Kaladp0610s0005, Kaladp0080s0024, Kaladp0093s0045, Kaladp0039s0030,
Kaladp0024s0120, Kaladp1221s0015, Kaladp0418s0017, Kaladp0095s0796, Kaladp0095s0329, Kaladp0068s0243, Kaladp0045s0155, Kaladp0033s0186, Kaladp0008s0809, Kaladp0016s0337, Kaladp0046s0189, Kaladp0029s0160, Kaladp0065s0050, Kaladp0515s0025, Kaladp0081s0298, Kaladp0050s0014, Kaladp0101s0021, Kaladp1129s0048, Kaladp0131s0007, Kaladp0493s0001, Kaladp0033s0245, Kaladp0070s0186, Kaladp0032s0122, Kaladp0018s0311, Kaladp0086s0064,
Kaladp0824s0028, Kaladp0099s0078, Kaladp0050s0165, Kaladp0085s0132, Kaladp0809s0073, Kaladp0032s0179, Kaladp0016s0054, Kaladp0029s0099, Kaladp0616s0003, Kaladp0012s0044, Kaladp0048s0640, Kaladp1009s0001, Kaladp0515s0187, Kaladp0048s0290
